Tetrahydrofolate biosynthesis in Micromonospora pallida

Class: Cofactor biosynthesis. Proteins placed by automatic annotation (unreviewed entries).

Sub-pathway: 2-amino-4-hydroxy-6-hydroxymethyl-7,8-dihydropteridine diphosphate from 7,8-dihydroneopterin triphosphate
Step 3 of 4: dihydroneopterin aldolase (EC 4.1.2.25). Genes: GA0074692_5567 (A0A1C6TEP9)
  7,8-dihydroneopterin = 6-hydroxymethyl-7,8-dihydropterin + glycolaldehyde [RHEA:10540]
Step 4 of 4: 2-amino-4-hydroxy-6-hydroxymethyldihydropteridine diphosphokinase (EC 2.7.6.3). Genes: GA0074692_5568 (A0A1C6TEY0)
  6-hydroxymethyl-7,8-dihydropterin + ATP = (7,8-dihydropterin-6-yl)methyl diphosphate + AMP + H(+) [RHEA:11412]

Sub-pathway: 7,8-dihydrofolate from 2-amino-4-hydroxy-6-hydroxymethyl-7,8-dihydropteridine diphosphate and 4-aminobenzoate
Step 1 of 2: dihydropteroate synthase (EC 2.5.1.15). Genes: GA0074692_5566 (A0A1C6TE91)
  (7,8-dihydropterin-6-yl)methyl diphosphate + 4-aminobenzoate = 7,8-dihydropteroate + diphosphate [RHEA:19949]

Not placed at a step:
Other members. Genes: GA0074692_4437 (A0A1C6T4P2)
